Dimethylallyl diphosphate biosynthesis in Arcobacter arenosus

Class: Isoprenoid biosynthesis. Proteins placed by automatic annotation (unreviewed entries).

Sub-pathway: dimethylallyl diphosphate from (2E)-4-hydroxy-3-methylbutenyl diphosphate
Step 1 of 1: 4-hydroxy-3-methylbut-2-enyl diphosphate reductase (EC 1.17.7.4). Genes: ispH (FDK22_04170, A0A5R8Y587)
  dimethylallyl diphosphate + 2 oxidized [2Fe-2S]-[ferredoxin] + H2O = (2E)-4-hydroxy-3-methylbut-2-enyl diphosphate + 2 reduced [2Fe-2S]-[ferredoxin] + 2 H(+) [RHEA:24825]
  isopentenyl diphosphate + 2 oxidized [2Fe-2S]-[ferredoxin] + H2O = (2E)-4-hydroxy-3-methylbut-2-enyl diphosphate + 2 reduced [2Fe-2S]-[ferredoxin] + 2 H(+) [RHEA:24488]
